Organism: Danio rerio

Receptors in cell-cell communication lists:
1. ly6m2: listed by ConnectomeDB2025; inferred from the human pair; PMID 32140067

Ligand: agr2
Protein name: Anterior gradient protein 2 homolog